Pentose phosphate pathway in Candidatus Fokinia solitaria

Genome GCF_003072485.1 (Alphaproteobacteria); 1 of 8 orthologous groups present.

- RpiB, Ribose 5-phosphate isomerase B (COG0698; EC 5.3.1.6): Fsol_RS02535 (WP_108673328.1, 142 aa)
  aldehydo-D-ribose 5-phosphate = D-ribulose 5-phosphate
Not found in this genome: Zwf (COG0364), Pgl (COG0363), Gnd (COG0362), Rpe (COG0036), RpiA (COG0120), TktA (COG0021), TalB (COG0176)
